A KEGG organism pathway
Organism: Papilio polytes (common Mormon) (Eukaryotes > Animals > Insects > Lepidoptera)
Derived from the reference map by orthology, which does not show that the pathway is active here.

Interactions and regulation (reference wiring, genes placed by orthology)
mTor/TOR1 binds Lst8.
The complex of mTor/TOR1 + Lst8 inhibits the complex of Atg1 + 106108995 [ATG13]/106109935 [ATG13] + Atg101 by phosphorylation.
The complex of mTor/TOR1 + Lst8 activates Tap42.
Tap42 activates mts.
mts inhibits the complex of Atg1 + 106108995 [ATG13]/106109935 [ATG13] + Atg101 by dephosphorylation.
Atg1 activates 106108995 [ATG13]/106109935 [ATG13].
106108995 [ATG13]/106109935 [ATG13] binds Atg101.
Pi3K59F activates 1-Phosphatidyl-D-myo-inositol by phosphorylation.
Atg10 activates Atg12.
Atg5 binds Atg12.
Atg16 binds the complex of Atg12 + Atg5.
The complex of Atg16 + Atg12 + Atg5 indirectly activates Atg8.
The complex of Atg16 + Atg12 + Atg5 activates Atg3.
Atg3 activates Atg8.
Atg4a/Atg4b activates Atg8.
Atg4a/Atg4b inhibits the complex of Atg8 + Phosphatidylethanolamine.
Atg7 activates Atg12 and Atg8.

Genes
mTor (106110847): serine/threonine-protein kinase mTOR [K07203; EC 2.7.11.1]
TOR1 (106110848): serine/threonine-protein kinase mTOR-like [K07203; EC 2.7.11.1]
Lst8 (106108646): target of rapamycin complex subunit lst8 [K08266]
Atg1 (106108432): serine/threonine-protein kinase unc-51 [K08269; EC 2.7.11.1]
106108995: autophagy-related protein 13 homolog [K08331]
106109935: autophagy-related protein 13 homolog [K08331]
Atg101 (106108518): autophagy-related protein 101 [K19730]
Tap42 (106111771): immunoglobulin-binding protein 1b [K17606]
mts (106105147): serine/threonine-protein phosphatase 2A catalytic subunit beta isoform isoform X1 [K04382; EC 3.1.3.16]
Atg9 (106109010): autophagy-related protein 9A [K17907]
106101073: autophagy-related protein 2 homolog A isoform X1 [K17906]
Atg6 (106108755): beclin-1-like protein [K08334]
Pi3K59F (106106456): phosphatidylinositol 3-kinase catalytic subunit type 3 [K00914; EC 2.7.1.137]
Vps15 (106111723): phosphoinositide 3-kinase regulatory subunit 4 [K08333; EC 2.7.11.1]
Atg12 (106109857): ubiquitin-like protein ATG12 [K08336]
Atg5 (106108058): autophagy protein 5 [K08339]
Atg16 (106104199): autophagy-related protein 16-1 isoform X1 [K17890]
Atg7 (106104827): ubiquitin-like modifier-activating enzyme ATG7 [K08337]
Atg10 (106106506): ubiquitin-like-conjugating enzyme ATG10 [K17888]
Atg3 (106101312): ubiquitin-like-conjugating enzyme ATG3 [K08343]
Atg8 (106109753): gamma-aminobutyric acid receptor-associated protein [K08341]
Atg4a (106099890): cysteine protease ATG4B [K08342; EC 3.4.22.-]
Atg4b (106101110): cysteine protease ATG4D [K08342; EC 3.4.22.-]

Name of this pathway: Autophagy - other - Papilio polytes (common Mormon)
KEGG pathway ppot04136
Class: Cellular Processes > Transport and catabolism

Autophagy is a degradative pathway for the removal of cytoplasmic materials in eukaryotic cells, and is characterized by the formation of a double-membrane structure called the autophagosome, either in a housekeeping capacity or during stress and senescence. The process of autophagy could be divided into several stages: induction, vesicle nucleation, elongation and closure, and fusion and digestion. Most essential autophagic machineries are conserved throughout eukaryotes (see map04140 for animals and map04138 for fungi). This map is for other eukaryotes including plants and protists, where autophagy related genes (ATGs) play similar roles in the life cycle. However, autophagy has been relatively less studied in lower eukaryotes.
